Organism: Amycolatopsis jiangsuensis. Proteins placed by automatic annotation (unreviewed entries).

Member: purine-nucleoside phosphorylase (EC 2.4.2.1). Genes: BJY18_003706 (A0A840IU78)
  a purine 2'-deoxy-D-ribonucleoside + phosphate = a purine nucleobase + 2-deoxy-alpha-D-ribose 1-phosphate [RHEA:36431]

Pathway: purine nucleoside salvage (purine metabolism) in Amycolatopsis jiangsuensis.
